Organism: Helicobacter acinonychis str. Sheeba. Proteins placed by automatic annotation (unreviewed entries).

Sub-pathway: FMN from riboflavin (ATP route)
Step 1 of 1: riboflavin kinase (EC 2.7.1.26); FAD synthase (EC 2.7.7.2). Genes: ribC (Hac_0795, Q17XP2)
  riboflavin + ATP = FMN + ADP + H(+) [RHEA:14357]
  FMN + ATP + H(+) = FAD + diphosphate [RHEA:17237]

Pathway: FMN biosynthesis (cofactor biosynthesis) in Helicobacter acinonychis str. Sheeba.
